Organism: Shinella granuli. Proteins placed by automatic annotation (unreviewed entries).

Sub-pathway: acetyl-CoA from acetate
Step 1 of 2: acetate kinase (EC 2.7.2.1). Genes: ackA (EV665_110104, A0A4R2CRA3)
  acetate + ATP = acetyl phosphate + ADP [RHEA:11352]

Pathway: acetyl-CoA biosynthesis (metabolic intermediate biosynthesis) in Shinella granuli.
